# Acarbose and validamycin biosynthesis - Neisseria chenwenguii
KEGG pathway nei00525
Organism: Neisseria chenwenguii (Prokaryotes > Bacteria > Betaproteobacteria > Neisseria)
Genes are placed on KEGG's reference pathway by orthology. The organism may not use every step.
Class: Metabolism > Biosynthesis of other secondary metabolites

## Reactions
* D-Glucose 1-phosphate => dTDP-glucose. dTTP + D-Glucose 1-phosphate <=> Diphosphate + dTDP-glucose (R02328, EC 2.7.7.24). Catalysed by glucose-1-phosphate thymidylyltransferase: rfbA (BG910_07075).
* dTDP-glucose => dTDP-4-oxo-6-deoxy-D-glucose. dTDP-glucose <=> dTDP-4-oxo-6-deoxy-D-glucose + H2O (R06513, EC 4.2.1.46). Catalysed by dTDP-glucose 4,6-dehydratase: BG910_07080.
